A KEGG organism pathway
Organism: Deinococcus peraridilitoris (Prokaryotes > Bacteria > Deinococcota > Deinococcus)
Genes are placed on KEGG's reference pathway by orthology. The organism may not use every step.
Only part of this genome's gene assignments is listed here.

Genes:
  Deipe_1876: 6-phosphofructokinase [K00850; EC 2.7.1.11]
  Deipe_0699: polyribonucleotide nucleotidyltransferase [K00962; EC 2.7.7.8]
  Deipe_1942: phosphopyruvate hydratase [K01689; EC 4.2.1.11]
  Deipe_3680: transcription termination factor Rho [K03628]

This pathway is RNA degradation - Deinococcus peraridilitoris.
KEGG pathway dpd03018
Class: Genetic Information Processing > Folding, sorting and degradation
